MapMan bin: Photosynthesis > photophosphorylation > chlororespiration > NADH dehydrogenase-like (NDH) complex > assembly and maintenance > ndhA-specific mRNA splicing factor
Species: Spirodela polyrhiza
Database: MapMan bin assignment (MapMan store resource 545)
Identifier: 1.1.8.1.6.1
Parent bin: Photosynthesis > photophosphorylation > chlororespiration > NADH dehydrogenase-like (NDH) complex > assembly and maintenance

Genes assigned to this bin (1):
- spipo0g0039100
